Hexose metabolism in Lentilactobacillus kisonensis DSM 19906 = JCM 15041

Class: Carbohydrate metabolism. Proteins placed by automatic annotation (unreviewed entries).

Member: maltose epimerase (EC 5.1.3.21). Genes: FC98_GL001972 (A0A0R1NYC4)
  alpha-maltose = beta-maltose [RHEA:21228]
